A KEGG organism pathway
Organism: Sinocyclocheilus grahami (golden-line barbel) (Eukaryotes > Animals > Fishes > Cypriniformes)
Derived from the reference map by orthology, which does not show that the pathway is active here.

Reaction sequence 1
1) Lactosylceramide => GM3. CMP-N-acetylneuraminate + Lactosylceramide <=> CMP + GM3 (R05937, EC 2.4.3.9). Catalysed by lactosylceramide alpha-2,3-sialyltransferase (sialyltransferase 9): st3gal5 (107571828), 107580674.
2) GM3 => GD3. CMP-N-acetylneuraminate + GM3 <=> CMP + GD3 (R05940, EC 2.4.3.8). Catalysed by alpha-N-acetylneuraminate alpha-2,8-sialyltransferase (sialyltransferase 8A): 107567669.
3) GD3 => GT3. CMP-N-acetylneuraminate + GD3 <=> CMP + GT3 (R05947, EC 2.4.3.8). Catalysed by alpha-N-acetyl-neuraminate alpha-2,8-sialyltransferase (sialyltransferase 8E): 107585677, st8sia5 (107599354); alpha-N-acetylneuraminate alpha-2,8-sialyltransferase (sialyltransferase 8A): 107567669.

Further reactions
* Lactosylceramide => GA2. UDP-N-acetyl-D-galactosamine + Lactosylceramide <=> UDP + GA2 (R05938, EC 2.4.1.92). Catalysed by (N-Acetylneuraminyl)-galactosylglucosylceramide N-acetylgalactosaminyltransferase: b4galnt1a (107570598), 107582708, 107582953, 107585207, 107586541.
* GA2 => Asialo-GM1. UDP-D-galactose + GA2 <=> UDP + Asialo-GM1 (R05956, EC 2.4.1.62). Catalysed by ganglioside galactosyltransferase: b3galt4 (107549558).
* Asialo-GM1 => GM1b. CMP-N-acetylneuraminate + Asialo-GM1 <=> CMP + GM1b (R05957, EC 2.4.3.2). Catalysed by beta-galactoside alpha-2,3-sialyltransferase (sialyltransferase 4A): 107563336; beta-galactoside alpha-2,3-sialyltransferase (sialyltransferase 4B): st3gal2 (107549649), 107583872.
* GM1b => GD1c. CMP-N-acetylneuraminate + GM1b <=> CMP + GD1c (R05958). Catalysed by alpha-N-acetyl-neuraminate alpha-2,8-sialyltransferase (sialyltransferase 8E): 107585677, st8sia5.
* GM1b => GD1a. CMP-N-acetylneuraminate + GM1b <=> CMP + GD1a (R05959, EC 2.4.3.7). Catalysed by N-acetylgalactosaminide alpha-2,6-sialyltransferase (sialyltransferase 7C): 107558185, st6galnac3 (107599847); N-acetylgalactosaminide alpha-2,6-sialyltransferase (sialyltransferase 7D): st6galnac4 (107585701), 107599397, 107599406; N-acetylgalactosaminide alpha-2,6-sialyltransferase (sialyltransferase 7E): 107550326, 107558179, st6galnac5b (107599835), st6galnac5a (107599846); N-acetylgalactosaminide alpha-2,6-sialyltransferase (sialyltransferase 7F): 107585702, 107599370.
* GM3 => GM2. UDP-N-acetyl-D-galactosamine + GM3 <=> UDP + GM2 (R05939, EC 2.4.1.92). Catalysed by (N-Acetylneuraminyl)-galactosylglucosylceramide N-acetylgalactosaminyltransferase: b4galnt1a, 107582708, 107582953, 107585207, 107586541.
* GM2 => GM1. UDP-D-galactose + GM2 <=> UDP + GM1 (R05941, EC 2.4.1.62). Catalysed by ganglioside galactosyltransferase: b3galt4.
* GM1 => GD1a. CMP-N-acetylneuraminate + GM1 <=> CMP + GD1a (R05942, EC 2.4.3.2). Catalysed by beta-galactoside alpha-2,3-sialyltransferase (sialyltransferase 4A): 107563336; beta-galactoside alpha-2,3-sialyltransferase (sialyltransferase 4B): st3gal2, 107583872.
* GD1a => GT1a. CMP-N-acetylneuraminate + GD1a <=> CMP + GT1a (R05943, EC 2.4.3.-). Catalysed by alpha-N-acetyl-neuraminate alpha-2,8-sialyltransferase (sialyltransferase 8E): 107585677, st8sia5.
* GD1a => GT1aalpha. CMP-N-acetylneuraminate + GD1a <=> CMP + GT1aalpha (R05945). Catalysed by N-acetylgalactosaminide alpha-2,6-sialyltransferase (sialyltransferase 7F): 107585702, 107599370.
* GM1 => GM2. GM1 + H2O <=> GM2 + D-Galactose (R06010, EC 3.2.1.23). Catalysed by beta-galactosidase: glb1 (107571914).
* GM2 => GM3. GM2 + H2O <=> GM3 + N-Acetyl-D-galactosamine (R06004, EC 3.2.1.52). Catalysed by hexosaminidase: hexb (107570862), 107595259, hexb (107597942).
* GD3 => GD2. UDP-N-acetyl-D-galactosamine + GD3 <=> UDP + GD2 (R05946, EC 2.4.1.92). Catalysed by (N-Acetylneuraminyl)-galactosylglucosylceramide N-acetylgalactosaminyltransferase: b4galnt1a, 107582708, 107582953, 107585207, 107586541.
* GD2 => GD1b. UDP-D-galactose + GD2 <=> UDP + GD1b (R05948, EC 2.4.1.62). Catalysed by ganglioside galactosyltransferase: b3galt4.
* GD1b => GT1b. CMP-N-acetylneuraminate + GD1b <=> CMP + GT1b (R05949, EC 2.4.3.2). Catalysed by beta-galactoside alpha-2,3-sialyltransferase (sialyltransferase 4A): 107563336; beta-galactoside alpha-2,3-sialyltransferase (sialyltransferase 4B): st3gal2, 107583872.
* GT1b => GQ1b. CMP-N-acetylneuraminate + GT1b <=> CMP + GQ1b (R05950, EC 2.4.99.-). Catalysed by alpha-N-acetyl-neuraminate alpha-2,8-sialyltransferase (sialyltransferase 8E): 107585677, st8sia5.
* GT1b => GQ1balpha. CMP-N-acetylneuraminate + GT1b <=> CMP + GQ1balpha (R05951). Catalysed by N-acetylgalactosaminide alpha-2,6-sialyltransferase (sialyltransferase 7F): 107585702, 107599370.
* GT3 => GT2. UDP-N-acetyl-D-galactosamine + GT3 <=> UDP + GT2 (R05952, EC 2.4.1.92). Catalysed by (N-Acetylneuraminyl)-galactosylglucosylceramide N-acetylgalactosaminyltransferase: b4galnt1a, 107582708, 107582953, 107585207, 107586541.
* GT2 => GT1c. UDP-D-galactose + GT2 <=> UDP + GT1c (R05953, EC 2.4.1.62). Catalysed by ganglioside galactosyltransferase: b3galt4.

Other genes on the map
* slc33a1 (107566588): MFS transporter, PAT family, solute carrier family 33 (acetyl-CoA transportor), member 1 [K03372; EC 2.3.1.-]

This pathway is Glycosphingolipid biosynthesis - ganglio series - Sinocyclocheilus grahami (golden-line barbel).
KEGG pathway sgh00604
Class: Metabolism > Glycan biosynthesis and metabolism

Modules complete in this genome
* Glycosphingolipid biosynthesis, ganglio series, LacCer => GT3 (M00069)
